Chondroitin sulfate degradation in Haemonchus contortus
Subsystem of Haecon_GEMv07 (haecon-GEM), a genome-scale metabolic model of Haemonchus contortus. It holds 42 reactions and 17 genes.

- chondroitin sulfate A (GalNAc4S-GlcA) proteoglycan + H2O → [protein]-L-serine + chondroitin sulfate A (GalNAc4S-GlcA), free chain in the lysosome. MAR07501, no gene assigned.
- chondroitin sulfate A (GalNAc4S-GlcA), free chain + H2O → chondroitin sulfate A (GalNAc4S-GlcA), degradation product 1 + H+ + sulfate in the lysosome. MAR07502, encoded by V3C99_010076.
- chondroitin sulfate A (GalNAc4S-GlcA), degradation product 1 + H2O → chondroitin sulfate A (GalNAc4S-GlcA), degradation product 2 + N-acetylgalactosamine in the lysosome. MAR07504, encoded by V3C99_002335 or V3C99_014236 or V3C99_014237 or V3C99_016309.
- chondroitin sulfate A (GalNAc4S-GlcA), degradation product 2 + H2O → chondroitin sulfate A (GalNAc4S-GlcA), degradation product 3 + glucuronate in the lysosome. MAR07505, encoded by V3C99_003803 or V3C99_008267.
- chondroitin sulfate A (GalNAc4S-GlcA), degradation product 3 + H2O → chondroitin sulfate A (GalNAc4S-GlcA), degradation product 4 + H+ + sulfate in the lysosome. MAR07506, encoded by V3C99_010076.
- chondroitin sulfate A (GalNAc4S-GlcA), degradation product 4 + H2O → chondroitin sulfate A (GalNAc4S-GlcA), degradation product 5 + N-acetylgalactosamine in the lysosome. MAR07507, encoded by V3C99_002335 or V3C99_011552 or V3C99_011553 or V3C99_012647 or V3C99_014236 or V3C99_014237 or V3C99_016309.
- chondroitin sulfate A (GalNAc4S-GlcA), degradation product 5 + 4 H2O → D-xylose + 2 galactose + glucuronate + H+ + sulfate in the lysosome. MAR07508, no gene assigned.
- chondroitin sulfate A (GalNAc4S-GlcA), free chain + 2 H2O → chondroitin sulfate A (GalNAc4S-GlcA), degradation product 2 + H+ + N-acetylgalactosamine + sulfate in the lysosome. MAR07503, encoded by V3C99_002335 or V3C99_011552 or V3C99_011553 or V3C99_012647 or V3C99_014236 or V3C99_014237 or V3C99_016309.
- chondroitin sulfate B - dermatan sulfate (IdoA2S-GalNAc4S) proteoglycan + H2O → [protein]-L-serine + chondroitin sulfate B - dermatan sulfate (IdoA2S-GalNAc4S), free chain in the lysosome. MAR07513, no gene assigned.
- chondroitin sulfate B - dermatan sulfate (IdoA2S-GalNAc4S), free chain + H2O → chondroitin sulfate B - dermatan sulfate (IdoA2S-GalNAc4S), degradation product 1 + H+ + sulfate in the lysosome. MAR07514, encoded by V3C99_010076.
- chondroitin sulfate B - dermatan sulfate (IdoA2S-GalNAc4S), degradation product 1 + H2O → chondroitin sulfate B - dermatan sulfate (IdoA2S-GalNAc4S), degradation product 2 + N-acetylgalactosamine in the lysosome. MAR07516, encoded by V3C99_002335 or V3C99_014236 or V3C99_014237 or V3C99_016309.
- chondroitin sulfate B - dermatan sulfate (IdoA2S-GalNAc4S), free chain + 2 H2O → chondroitin sulfate B - dermatan sulfate (IdoA2S-GalNAc4S), degradation product 2 + H+ + N-acetylgalactosamine + sulfate in the lysosome. MAR07515, encoded by V3C99_002335 or V3C99_011552 or V3C99_011553 or V3C99_012647 or V3C99_014236 or V3C99_014237 or V3C99_016309.
- chondroitin sulfate C (GalNAc6S-GlcA) proteoglycan + H2O → [protein]-L-serine + chondroitin sulfate C (GalNAc6S-GlcA), free chain in the lysosome. MAR07525, no gene assigned.
- chondroitin sulfate C (GalNAc6S-GlcA), free chain + H2O → chondroitin sulfate C (GalNAc6S-GlcA), degradation product 1 + H+ + sulfate in the lysosome. MAR07526, encoded by (V3C99_011654 or V3C99_011661 or V3C99_011669) and (V3C99_011419 or V3C99_014604 or V3C99_014609) and V3C99_016630.
- chondroitin sulfate C (GalNAc6S-GlcA), degradation product 1 + H2O → chondroitin sulfate C (GalNAc6S-GlcA), degradation product 2 + N-acetylgalactosamine in the lysosome. MAR07528, encoded by V3C99_002335 or V3C99_014236 or V3C99_014237 or V3C99_016309.
- chondroitin sulfate C (GalNAc6S-GlcA), degradation product 2 + H2O → chondroitin sulfate C (GalNAc6S-GlcA), degradation product 3 + glucuronate in the lysosome. MAR07529, encoded by V3C99_003803 or V3C99_008267.
- chondroitin sulfate C (GalNAc6S-GlcA), degradation product 3 + H2O → chondroitin sulfate C (GalNAc6S-GlcA), degradation product 4 + H+ + sulfate in the lysosome. MAR07530, encoded by (V3C99_011654 or V3C99_011661 or V3C99_011669) and (V3C99_011419 or V3C99_014604 or V3C99_014609) and V3C99_016630.
- chondroitin sulfate C (GalNAc6S-GlcA), degradation product 4 + H2O → chondroitin sulfate C (GalNAc6S-GlcA), degradation product 5 + N-acetylgalactosamine in the lysosome. MAR07532, encoded by V3C99_002335 or V3C99_014236 or V3C99_014237 or V3C99_016309.
- chondroitin sulfate C (GalNAc6S-GlcA), degradation product 5 + 4 H2O → D-xylose + 2 galactose + glucuronate + H+ + sulfate in the lysosome. MAR07533, no gene assigned.
- chondroitin sulfate C (GalNAc6S-GlcA), degradation product 3 + 2 H2O → chondroitin sulfate C (GalNAc6S-GlcA), degradation product 5 + H+ + N-acetylgalactosamine + sulfate in the lysosome. MAR07531, encoded by V3C99_002335 or V3C99_014236 or V3C99_014237 or V3C99_016309.
- chondroitin sulfate C (GalNAc6S-GlcA), free chain + 2 H2O → chondroitin sulfate C (GalNAc6S-GlcA), degradation product 2 + H+ + N-acetylgalactosamine + sulfate in the lysosome. MAR07527, encoded by V3C99_002335 or V3C99_014236 or V3C99_014237 or V3C99_016309.
- chondroitin sulfate D (GlcNAc6S-GlcA2S) proteoglycan + H2O → [protein]-L-serine + chondroitin sulfate D (GlcNAc6S-GlcA2S), free chain in the lysosome. MAR07541, no gene assigned.
- chondroitin sulfate D (GlcNAc6S-GlcA2S), free chain + H2O → chondroitin sulfate D (GlcNAc6S-GlcA2S), degradation product 1 + H+ + sulfate in the lysosome. MAR07542, encoded by (V3C99_011654 or V3C99_011661 or V3C99_011669) and (V3C99_011419 or V3C99_014604 or V3C99_014609) and V3C99_016630.
- chondroitin sulfate D (GlcNAc6S-GlcA2S), degradation product 1 + H2O → chondroitin sulfate D (GlcNAc6S-GlcA2S), degradation product 2 + N-acetylgalactosamine in the lysosome. MAR07544, encoded by V3C99_002335 or V3C99_014236 or V3C99_014237 or V3C99_016309.
- chondroitin sulfate D (GlcNAc6S-GlcA2S), degradation product 2 + H2O → chondroitin sulfate D (GlcNAc6S-GlcA2S), degradation product 3 + H+ + sulfate in the lysosome. MAR07545, no gene assigned.
- chondroitin sulfate D (GlcNAc6S-GlcA2S), degradation product 3 + H2O → chondroitin sulfate D (GlcNAc6S-GlcA2S), degradation product 4 + glucuronate in the lysosome. MAR07546, encoded by V3C99_003803 or V3C99_008267.
- chondroitin sulfate D (GlcNAc6S-GlcA2S), degradation product 4 + H2O → chondroitin sulfate D (GlcNAc6S-GlcA2S), degradation product 5 + H+ + sulfate in the lysosome. MAR07547, encoded by (V3C99_011654 or V3C99_011661 or V3C99_011669) and (V3C99_011419 or V3C99_014604 or V3C99_014609) and V3C99_016630.
- chondroitin sulfate D (GlcNAc6S-GlcA2S), degradation product 5 + H2O → chondroitin sulfate D (GlcNAc6S-GlcA2S), degradation product 6 + N-acetylgalactosamine in the lysosome. MAR07549, encoded by V3C99_002335 or V3C99_014236 or V3C99_014237 or V3C99_016309.
- chondroitin sulfate D (GlcNAc6S-GlcA2S), degradation product 6 + H2O → chondroitin sulfate C (GalNAc6S-GlcA), degradation product 5 + H+ + sulfate in the lysosome. MAR07550, no gene assigned.
- chondroitin sulfate D (GlcNAc6S-GlcA2S), degradation product 4 + 2 H2O → chondroitin sulfate D (GlcNAc6S-GlcA2S), degradation product 6 + H+ + N-acetylgalactosamine + sulfate in the lysosome. MAR07548, encoded by V3C99_002335 or V3C99_014236 or V3C99_014237 or V3C99_016309.
- chondroitin sulfate D (GlcNAc6S-GlcA2S), free chain + 2 H2O → chondroitin sulfate D (GlcNAc6S-GlcA2S), degradation product 2 + H+ + N-acetylgalactosamine + sulfate in the lysosome. MAR07543, encoded by V3C99_002335 or V3C99_014236 or V3C99_014237 or V3C99_016309.
- chondroitin sulfate E (GalNAc4,6diS-GlcA) proteoglycan + H2O → [protein]-L-serine + chondroitin sulfate E (GalNAc4,6diS-GlcA), free chain in the lysosome. MAR07557, no gene assigned.
- chondroitin sulfate E (GalNAc4,6diS-GlcA), free chain + H2O → chondroitin sulfate E (GalNAc4,6diS-GlcA), degradation product 1 + H+ + sulfate in the lysosome. MAR07558, encoded by V3C99_010076.
- chondroitin sulfate E (GalNAc4,6diS-GlcA), degradation product 1 + H2O → chondroitin sulfate E (GalNAc4,6diS-GlcA), degradation product 2 + H+ + sulfate in the lysosome. MAR07560, encoded by (V3C99_011654 or V3C99_011661 or V3C99_011669) and (V3C99_011419 or V3C99_014604 or V3C99_014609) and V3C99_016630.
- chondroitin sulfate E (GalNAc4,6diS-GlcA), degradation product 2 + H2O → chondroitin sulfate E (GalNAc4,6diS-GlcA), degradation product 3 + N-acetylgalactosamine in the lysosome. MAR07561, encoded by V3C99_002335 or V3C99_014236 or V3C99_014237 or V3C99_016309.
- chondroitin sulfate E (GalNAc4,6diS-GlcA), degradation product 3 + H2O → chondroitin sulfate E (GalNAc4,6diS-GlcA), degradation product 4 + glucuronate in the lysosome. MAR07562, encoded by V3C99_003803 or V3C99_008267.
- chondroitin sulfate E (GalNAc4,6diS-GlcA), degradation product 4 + 3 H2O → chondroitin sulfate E (GalNAc4,6diS-GlcA), degradation product 7 + 2 H+ + N-acetylgalactosamine + 2 sulfate in the lysosome. MAR07563, encoded by V3C99_002335 or V3C99_014236 or V3C99_014237 or V3C99_016309.
- chondroitin sulfate E (GalNAc4,6diS-GlcA), degradation product 7 + 5 H2O → D-xylose + 2 galactose + glucuronate + 2 H+ + 2 sulfate in the lysosome. MAR07567, no gene assigned.
- chondroitin sulfate E (GalNAc4,6diS-GlcA), degradation product 4 + H2O → chondroitin sulfate E (GalNAc4,6diS-GlcA), degradation product 5 + H+ + sulfate in the lysosome. MAR07564, encoded by V3C99_010076.
- chondroitin sulfate E (GalNAc4,6diS-GlcA), degradation product 5 + H2O → chondroitin sulfate E (GalNAc4,6diS-GlcA), degradation product 6 + H+ + sulfate in the lysosome. MAR07565, encoded by V3C99_011419 or V3C99_011552 or V3C99_011553 or V3C99_011654 or V3C99_011661 or V3C99_011669 or V3C99_012647 or V3C99_014604 or V3C99_014609 or V3C99_016630.
- chondroitin sulfate E (GalNAc4,6diS-GlcA), degradation product 6 + H2O → chondroitin sulfate E (GalNAc4,6diS-GlcA), degradation product 7 + N-acetylgalactosamine in the lysosome. MAR07566, encoded by V3C99_002335 or V3C99_014236 or V3C99_014237 or V3C99_016309.
- chondroitin sulfate E (GalNAc4,6diS-GlcA), free chain + 3 H2O → chondroitin sulfate E (GalNAc4,6diS-GlcA), degradation product 3 + 2 H+ + N-acetylgalactosamine + 2 sulfate in the lysosome. MAR07559, encoded by V3C99_002335 or V3C99_011552 or V3C99_011553 or V3C99_012647 or V3C99_014236 or V3C99_014237 or V3C99_016309.